EMBL GEMs Vibrio vulnificus CECT 4999: Anaplerotic Reactions
Organism: Vibrio vulnificus CECT 4999
7 reactions and 11 genes.
The model file names no subsystems; reactions are grouped by the subsystem or pathway that their identifiers have in BiGG, VMH, KEGG or MetaCyc, so a group may be only a fragment of its pathway.

- Isocitrate -> Glyoxylate + Succinate in the cytosol. Isocitrate lyase (EC 4.1.3.1), encoded by WP_026050315.1.
- Acetyl-CoA + Glyoxylate + H2O -> CoA + H+ + L-Malate in the cytosol. Malate synthase (EC 2.3.3.9), encoded by WP_086467966.1 or WP_088900083.1.
- L-Malate + NAD+ -> CO2 + NADH + Pyruvate in the cytosol. Malic enzyme (NAD) (EC 1.1.1.39), encoded by WP_039449661.1 or WP_088900141.1.
- H2O + Diphosphate -> H+ + 2 Phosphate in the cytosol. Inorganic diphosphatase (EC 3.6.1.1), encoded by WP_017420275.1 or WP_017420342.1 or WP_026130783.1 or WP_039449989.1.
- H2O + Inorganic triphosphate -> H+ + Phosphate + Diphosphate in the cytosol. Inorganic triphosphatase (EC 3.6.1.25), encoded by WP_017420275.1 or WP_039449989.1.
- CO2 + H2O + Phosphoenolpyruvate -> H+ + Oxaloacetate + Phosphate in the cytosol. Phosphoenolpyruvate carboxylase (EC 4.1.1.31), encoded by WP_038940300.1.
- ATP + Oxaloacetate -> ADP + CO2 + Phosphoenolpyruvate in the cytosol. Phosphoenolpyruvate carboxykinase (EC 4.1.1.49), encoded by WP_017420505.1.

Genes: WP_026050315.1, WP_086467966.1, WP_088900083.1, WP_039449661.1, WP_088900141.1, WP_017420275.1, WP_017420342.1, WP_026130783.1, WP_039449989.1, WP_038940300.1, WP_017420505.1